# Phenylalanine, tyrosine and tryptophan biosynthesis - Candidatus Saccharimonas aalborgensis
KEGG pathway saal00400
Organism: Candidatus Saccharimonas aalborgensis (Prokaryotes > Bacteria > Bacteria incertae sedis > Saccharimonas)
The steps and any description are KEGG's general ones. This genome's genes are matched to them by orthology.
Class: Metabolism > Amino acid metabolism

[Reactions]
  N-(5-Phospho-D-ribosyl)anthranilate <=> 1-(2-Carboxyphenylamino)-1-deoxy-D-ribulose 5-phosphate (R03509, EC 5.3.1.24). Catalysed by phosphoribosylanthranilate isomerase: L336_0462.
  Prephenate => Phenylpyruvate. Prephenate <=> Phenylpyruvate + H2O + CO2 (R01373, EC 4.2.1.51). Catalysed by prephenate dehydratase: L336_0639.
  L-Arogenate => L-Phenylalanine. L-Arogenate <=> L-Phenylalanine + H2O + CO2 (R00691, EC 4.2.1.51). Catalysed by prephenate dehydratase: L336_0639.
